autosomal dominant familial visceral neuropathy
Mus musculus, Rat Genome Database disease ontology annotations

An intestinal pseudo-obstruction that is inherited as an autosomal dominant trait.

Identifier: DOID:0080682
Synonyms: familial enteric neuropathy; familial visceral neuropathy3, autosomal dominant; idiopathic intestinal pseudoobstruction; neuropathic chronic intestinal pseudoobstruction; VSCN3
Parent terms: is a autosomal dominant disease; is a Familial Visceral Neuropathy; is a Familial Visceral Myopathy
Evidence codes: ISO sequence orthology

Genes annotated directly (1):
- Actg2 (actin, gamma 2, smooth muscle, enteric): ISO from ClinVar PMID:24676022
